# Non-homologous end-joining - Pteropus vampyrus (large flying fox)
KEGG pathway pvp03450
Organism: Pteropus vampyrus (large flying fox) (Eukaryotes > Animals > Mammals > Chiroptera)
Genes are placed on KEGG's reference pathway by orthology. The organism may not use every step.
Class: Genetic Information Processing > Replication and repair

[Genes]
- DNTT (105301367): LOW QUALITY PROTEIN: DNA nucleotidylexotransferase [K00977; EC 2.7.7.31]
- POLL (105304645): DNA polymerase lambda isoform X2 [K03512; EC 2.7.7.7, 4.2.99.-]
- POLM (105308742): DNA-directed DNA/RNA polymerase mu isoform X2 [K03513; EC 2.7.7.7]
- FEN1 (105297784): flap endonuclease 1 [K04799; EC 3.1.-.-]
- PRKDC (105309245): DNA-dependent protein kinase catalytic subunit isoform X2 [K06642; EC 2.7.11.1]
- LIG4 (105301324): DNA ligase 4 isoform X2 [K10777; EC 6.5.1.1]
- MRE11 (105301890): double-strand break repair protein MRE11 isoform X1 [K10865]
- RAD50 (105293548): DNA repair protein RAD50 isoform X1 [K10866; EC 3.6.-.-]
- XRCC6 (105298038): ATP-dependent DNA helicase 2 subunit 1 [K10884]
- XRCC5 (105291083): ATP-dependent DNA helicase 2 subunit 2 [K10885]
- XRCC4 (105304684): DNA-repair protein XRCC4 [K10886]
- DCLRE1C (105291687): DNA cross-link repair 1C protein [K10887; EC 3.1.-.-]
- NHEJ1 (105291110): non-homologous end-joining factor 1 [K10980]
